# Citrate cycle (TCA cycle) - Kwoniella shandongensis
KEGG pathway ksn00020
Organism: Kwoniella shandongensis (Eukaryotes > Fungi > Basidiomycetes > Tremellomycetes)
Genes are placed on KEGG's reference pathway by orthology. The organism may not use every step.
Only part of this genome's gene assignments is listed here.
Class: Metabolism > Carbohydrate metabolism

Citrate cycle (TCA cycle, Krebs cycle) (module M00009, complete in this genome):
Step 1: Acetyl-CoA + Oxaloacetate <=> Citrate. Citrate + CoA <=> Acetyl-CoA + H2O + Oxaloacetate (R00351, EC 2.3.3.1). Catalysed by citrate synthase: CI109_101924 (43590709).
Step 2: Citrate <=> Isocitrate. Citrate <=> cis-Aconitate + H2O (R01325, EC 4.2.1.3). Catalysed by aconitate hydratase: CI109_102874 (43585365). Then: Isocitrate <=> cis-Aconitate + H2O (R01900, EC 4.2.1.3). Catalysed by aconitate hydratase: CI109_102874. Alternatively: Citrate <=> Isocitrate (R01324, EC 4.2.1.3). Catalysed by aconitate hydratase: CI109_102874.
Step 3: Isocitrate => 2-Oxoglutarate. Isocitrate + NADP+ <=> Oxalosuccinate + NADPH + H+ (R01899, EC 1.1.1.42). Catalysed by isocitrate dehydrogenase: CI109_100499 (43586958). Then: Oxalosuccinate <=> 2-Oxoglutarate + CO2 (R00268, EC 1.1.1.42). Catalysed by isocitrate dehydrogenase: CI109_100499. Alternatively: Isocitrate + NADP+ <=> 2-Oxoglutarate + CO2 + NADPH + H+ (R00267, EC 1.1.1.42). Catalysed by isocitrate dehydrogenase: CI109_100499. Alternatively: Isocitrate + NAD+ <=> 2-Oxoglutarate + CO2 + NADH + H+ (R00709, EC 1.1.1.41). Catalysed by isocitrate dehydrogenase (NAD+): CI109_107199 (43587782), CI109_106155 (43589061).
Step 4: 2-Oxoglutarate + Enzyme N6-(lipoyl)lysine => [Dihydrolipoyllysine-residue succinyltransferase] S-succinyldihydrolipoyllysine. 2-Oxoglutarate + Thiamin diphosphate <=> 3-Carboxy-1-hydroxypropyl-ThPP + CO2 (R00621, EC 1.2.4.2). Catalysed by 2-oxoglutarate dehydrogenase E1 component: CI109_100238 (43591517). Then: 3-Carboxy-1-hydroxypropyl-ThPP + Enzyme N6-(lipoyl)lysine <=> [Dihydrolipoyllysine-residue succinyltransferase] S-succinyldihydrolipoyllysine + Thiamin diphosphate (R03316, EC 1.2.4.2). Catalysed by 2-oxoglutarate dehydrogenase E1 component: CI109_100238. Alternatively: 2-Oxoglutarate + Enzyme N6-(lipoyl)lysine <=> [Dihydrolipoyllysine-residue succinyltransferase] S-succinyldihydrolipoyllysine + CO2 (R01700, EC 1.2.4.2). Catalysed by 2-oxoglutarate dehydrogenase E1 component: CI109_100238.
Step 5: [Dihydrolipoyllysine-residue succinyltransferase] S-succinyldihydrolipoyllysine <=> Succinyl-CoA + Enzyme N6-(dihydrolipoyl)lysine. Succinyl-CoA + Enzyme N6-(dihydrolipoyl)lysine <=> CoA + [Dihydrolipoyllysine-residue succinyltransferase] S-succinyldihydrolipoyllysine (R02570, EC 2.3.1.61). Catalysed by 2-oxoglutarate dehydrogenase E2 component (dihydrolipoamide succinyltransferase): CI109_100176 (43591067).
Step 6: Enzyme N6-(dihydrolipoyl)lysine <=> Enzyme N6-(lipoyl)lysine. Enzyme N6-(dihydrolipoyl)lysine + NAD+ <=> Enzyme N6-(lipoyl)lysine + NADH + H+ (R07618, EC 1.8.1.4). Catalysed by dihydrolipoyl dehydrogenase: CI109_106545 (43588025).
Step 7: Succinyl-CoA <=> Succinate. GTP + Succinate + CoA <=> GDP + Orthophosphate + Succinyl-CoA (R00432, EC 6.2.1.4). Catalysed by succinyl-CoA synthetase alpha subunit: CI109_103736 (43585870); succinyl-CoA synthetase beta subunit: CI109_105019 (43589680). Alternatively: ITP + Succinate + CoA <=> IDP + Orthophosphate + Succinyl-CoA (R00727, EC 6.2.1.4). Catalysed by succinyl-CoA synthetase alpha subunit: CI109_103736; succinyl-CoA synthetase beta subunit: CI109_105019.
Step 8: Succinate <=> Fumarate. Quinone + Succinate <=> Hydroquinone + Fumarate (R02164, EC 1.3.5.1). Catalysed by succinate dehydrogenase (ubiquinone) flavoprotein subunit: CI109_104011 (43589402); succinate dehydrogenase (ubiquinone) iron-sulfur subunit: CI109_104822 (43591488); succinate dehydrogenase (ubiquinone) cytochrome b560 subunit: CI109_101620 (43586556); succinate dehydrogenase (ubiquinone) membrane anchor subunit: CI109_100141 (43592122).
Step 9: Fumarate <=> (S)-Malate. (S)-Malate <=> Fumarate + H2O (R01082, EC 4.2.1.2). Catalysed by fumarate hydratase, class II: CI109_101110 (43586880).
Step 10: (S)-Malate <=> Oxaloacetate. (S)-Malate + NAD+ <=> Oxaloacetate + NADH + H+ (R00342, EC 1.1.1.37). Catalysed by malate dehydrogenase: CI109_104823 (43591487), CI109_104764 (43592294).

Pyruvate oxidation, pyruvate => acetyl-CoA (module M00307, complete in this genome):
Step 1: Pyruvate + Thiamin diphosphate => 2-(alpha-Hydroxyethyl)thiamine diphosphate. Pyruvate + Thiamin diphosphate <=> 2-(alpha-Hydroxyethyl)thiamine diphosphate + CO2 (R00014, EC 1.2.4.1). Catalysed by pyruvate dehydrogenase E1 component subunit alpha: CI109_106346 (43592746); pyruvate dehydrogenase E1 component subunit beta: CI109_104916 (43591589).
Step 2: 2-(alpha-Hydroxyethyl)thiamine diphosphate + Enzyme N6-(lipoyl)lysine <=> [Dihydrolipoyllysine-residue acetyltransferase] S-acetyldihydrolipoyllysine + Thiamin diphosphate (R03270, EC 1.2.4.1). Catalysed by pyruvate dehydrogenase E1 component subunit alpha: CI109_106346; pyruvate dehydrogenase E1 component subunit beta: CI109_104916.
Step 3: [Dihydrolipoyllysine-residue acetyltransferase] S-acetyldihydrolipoyllysine <=> Acetyl-CoA + Enzyme N6-(dihydrolipoyl)lysine. Acetyl-CoA + Enzyme N6-(dihydrolipoyl)lysine <=> CoA + [Dihydrolipoyllysine-residue acetyltransferase] S-acetyldihydrolipoyllysine (R02569, EC 2.3.1.12). Catalysed by pyruvate dehydrogenase E2 component (dihydrolipoyllysine-residue acetyltransferase): CI109_102732 (43590242).
Alternative to steps 1-3: Pyruvate => Acetyl-CoA. Pyruvate + CoA + NAD+ <=> Acetyl-CoA + CO2 + NADH + H+ (R00209, EC 1.2.1.104). Catalysed by pyruvate dehydrogenase E1 component subunit alpha: CI109_106346; pyruvate dehydrogenase E1 component subunit beta: CI109_104916; dihydrolipoyl dehydrogenase: CI109_106545; pyruvate dehydrogenase E2 component (dihydrolipoyllysine-residue acetyltransferase): CI109_102732.
Step 4: Enzyme N6-(dihydrolipoyl)lysine <=> Enzyme N6-(lipoyl)lysine. Reaction R07618 (CI109_106545), as in step 6 of module M00009.

Further reactions:
Acetyl-CoA + Oxaloacetate <=> Citrate. ATP + Citrate + CoA <=> ADP + Orthophosphate + Acetyl-CoA + Oxaloacetate (R00352, EC 2.3.3.8). Catalysed by ATP citrate (pro-S)-lyase: CI109_105992 (43589258).
Oxaloacetate => Phosphoenolpyruvate. ATP + Oxaloacetate <=> ADP + Phosphoenolpyruvate + CO2 (R00341, EC 4.1.1.49). Catalysed by phosphoenolpyruvate carboxykinase (ATP): CI109_104071 (43589341).
Pyruvate => Oxaloacetate. ATP + Pyruvate + HCO3- <=> ADP + Orthophosphate + Oxaloacetate (R00344, EC 6.4.1.1). Catalysed by pyruvate carboxylase: CI109_105810 (43588447).

Modules complete in this genome:
Citrate cycle, first carbon oxidation, oxaloacetate => 2-oxoglutarate (M00010)
Citrate cycle, second carbon oxidation, 2-oxoglutarate => oxaloacetate (M00011)
Gluconeogenesis, oxaloacetate => fructose-6P (M00003)
Citrate cycle (TCA cycle, Krebs cycle) (M00009)
Pyruvate oxidation, pyruvate => acetyl-CoA (M00307)
